3-deoxy-D-manno-octulosonate biosynthesis in Thiothrix eikelboomii

Class: Carbohydrate biosynthesis. Proteins placed by automatic annotation (unreviewed entries).

Sub-pathway: 3-deoxy-D-manno-octulosonate from D-ribulose 5-phosphate
Step 2 of 3: 3-deoxy-8-phosphooctulonate synthase (EC 2.5.1.55). Genes: kdsA (SAMN02745130_03632, A0A1T4XXH4)
  D-arabinose 5-phosphate + phosphoenolpyruvate + H2O = 3-deoxy-alpha-D-manno-2-octulosonate-8-phosphate + phosphate [RHEA:14053]
